UMP biosynthesis via salvage pathway in Roseovarius bejariae

Class: Pyrimidine metabolism. Proteins placed by automatic annotation (unreviewed entries).

Sub-pathway: UMP from uracil
Step 1 of 1: uracil phosphoribosyltransferase (EC 2.4.2.9). Genes: upp (FDP25_12570, A0A844D4R1)
  UMP + diphosphate = 5-phospho-alpha-D-ribose 1-diphosphate + uracil [RHEA:13017]
